Organism: Rhodohalobacter mucosus. Proteins placed by automatic annotation (unreviewed entries).

Sub-pathway: IMP from hypoxanthine
Step 1 of 1: hypoxanthine phosphoribosyltransferase (EC 2.4.2.8). Genes: hpt (DDZ15_03640, A0A316TVL0)
  IMP + diphosphate = hypoxanthine + 5-phospho-alpha-D-ribose 1-diphosphate [RHEA:17973]
  GMP + diphosphate = guanine + 5-phospho-alpha-D-ribose 1-diphosphate [RHEA:25424]

Pathway: IMP biosynthesis via salvage pathway (purine metabolism) in Rhodohalobacter mucosus.
